MapMan bin: Cell wall organisation > cutin and suberin > cuticular lipid formation > alkane-forming pathway > CER1-CER3 alkane-forming complex > aldehyde-generating component CER3
Species: Elaeis guineensis
Database: MapMan bin assignment (PLAZA 5.0)
Identifier: 21.9.1.7.1.2
Parent bin: Cell wall organisation > cutin and suberin > cuticular lipid formation > alkane-forming pathway > CER1-CER3 alkane-forming complex

Genes assigned to this bin (3):
- p5.00_sc00203_p0011
- p5.00_sc00042_p0025
- p5.00_sc00019_p0132
